Organism: Streptomyces smaragdinus. Proteins placed by automatic annotation (unreviewed entries).

Sub-pathway: 7,8-dihydroneopterin triphosphate from GTP
Step 1 of 1: GTP cyclohydrolase I (EC 3.5.4.16). Genes: folE (SRB5_48590, A0A7K0CN28)
  GTP + H2O = 7,8-dihydroneopterin 3'-triphosphate + formate + H(+) [RHEA:17473]

Pathway: 7,8-dihydroneopterin triphosphate biosynthesis (cofactor biosynthesis) in Streptomyces smaragdinus.
